Pathway: Plant-pathogen interaction - Ziziphus jujuba (Chinese jujube)
KEGG pathway zju04626
Organism: Ziziphus jujuba (Chinese jujube) (Eukaryotes > Plants > Eudicots > Buckthorn family)
Genes are placed on KEGG's reference pathway by orthology. The organism may not use every step.
Class: Organismal Systems > Environmental adaptation

Plants lack animal-like adaptive immunity mechanisms, and therefore have evolved a specific system with multiple layers against invading pathogens. The primary response includes the perception of pathogens by cell-surface pattern-recognition receptors (PRRs) and is referred to as PAMP-triggered immunity (PTI). Activation of FLS2 and EFR triggers MAPK signaling pathway that activates defense genes for antimictobial compounds. The increase in the cytosolic Ca2+ concentration is also a regulator for production of reactive oxygen species and localized programmed cell death/hypersensitive response. The secondary response is called effector-triggered immunity (ETI). Pathogens can acquire the ability to suppress PTI by directly injecting effector proteins into the plant cell through secretion systems. In addition, pathogens can manipulate plant hormone signaling pathways to evade host immune responses using coronatine toxin. Some plants possess specific intracellular surveillance proteins (R proteins) to monitor the presence of pathogen virulence proteins. This ETI occurs with localized programmed cell death to arrest pathogen growth, resulting in cultivar-specific disease resistance.

[Interactions and regulation (reference wiring, genes placed by orthology)]
Calcium cation activates 107415541 [CALM] group (107415541 [CALM], 107418972 [CALM], 107419490 [CALM], 107423402 [CALM], 107423403 [CALM], 107423405 [CALM], 107425895 [CALM], 107429008 [CALM], 132799064 [CALM], 107404544 [CML], 107409684 [CML], 107409714 [CML], 107412193 [CML], 107413144 [CML], 107414852 [CML], 107416249 [CML], 107416401 [CML], 107417331 [CML], 107417689 [CML], 107418418 [CML], 107418957 [CML], 107420771 [CML], 107421107 [CML], 107422102 [CML], 107424787 [CML], 107424823 [CML], 107424831 [CML], 107427722 [CML], 107429242 [CML], 107429541 [CML], 107431195 [CML], 107431392 [CML], 107431634 [CML], 107433800 [CML], 107434111 [CML], 125423431 [CML], 125423840 [CML], 125424254 [CML]), 107403952 [CPK] group (107403952 [CPK], 107410604 [CPK], 107410708 [CPK], 107411193 [CPK], 107412614 [CPK], 107412864 [CPK], 107415003 [CPK], 107415799 [CPK], 107419468 [CPK], 107422810 [CPK], 107423691 [CPK], 107424366 [CPK], 107427186 [CPK], 107430235 [CPK], 107430444 [CPK], 107430482 [CPK], 107430894 [CPK], 107432385 [CPK], 107433024 [CPK], 107433607 [CPK], 107433642 [CPK], 107435963 [CPK], 132799159 [CPK]) and 107404860 [RBOH] group (107404860 [RBOH], 107407641 [RBOH], 107411852 [RBOH], 107411938 [RBOH], 107419049 [RBOH], 107424617 [RBOH]).
Calcium cation indirectly activates 107430165 [MPK4]/107432958 [MPK4] and 107411280 [MPK3]/107407108 [MPK6].
107403952 [CPK] group activates 107404860 [RBOH] group by phosphorylation.
107415541 [CALM] group activates 107408397 [NOA1].
107430165 [MPK4]/107432958 [MPK4] indirectly activates 107431286 [WRKY33].
107411280 [MPK3]/107407108 [MPK6] indirectly activates 107432879 [WRKY22]/107432881 [WRKY22].
107435014 [MEKK1] indirectly activates 107430165 [MPK4]/107432958 [MPK4].
107435014 [MEKK1] activates 107432800 [MAP2K1] by phosphorylation.
107432800 [MAP2K1] activates 107430165 [MPK4]/107432958 [MPK4] by phosphorylation.
107432800 [MAP2K1] indirectly activates 107411280 [MPK3]/107407108 [MPK6].
107414506 [RIN4]/107422274 [RIN4]/107426810 [RIN4] binds 107403607 [RPM1] group (107403607 [RPM1], 107403736 [RPM1], 107404932 [RPM1], 107404934 [RPM1], 107409838 [RPM1], 107416091 [RPM1], 107416591 [RPM1], 107416621 [RPM1], 107416818 [RPM1], 107416851 [RPM1], 107421678 [RPM1], 107421686 [RPM1], 107423471 [RPM1], 107430186 [RPM1], 107430464 [RPM1], 107430574 [RPM1], 107434534 [RPM1], 107434542 [RPM1], 107434565 [RPM1], 107434569 [RPM1], 107435805 [RPM1], 125418181 [RPM1], 125419124 [RPM1], 125420285 [RPM1], 125423544 [RPM1], 125423576 [RPM1], 132799437 [RPM1], 132799443 [RPM1], 132800348 [RPM1], 132804515 [RPM1]).
107403607 [RPM1] group indirectly activates the complex of 107416986 [HSP90B] group (107416986 [HSP90B], 107420419 [HSP90B], 107429130 [HSP90B], 107416736 [HSP90A], 107430166 [HSP90A], 107430207 [HSP90A]) + 107414676 [SUGT1]/107430178 [SUGT1] + 107414260 [RAR1]/107418901 [RAR1].
107414506 [RIN4]/107422274 [RIN4]/107426810 [RIN4] activates 107412684 [RPS2] group (107412684 [RPS2], 107424070 [RPS2], 107425628 [RPS2], 107428451 [RPS2], 107429924 [RPS2], 107430202 [RPS2], 107431421 [RPS2], 107431475 [RPS2], 107432981 [RPS2], 107433397 [RPS2], 107433444 [RPS2], 107434778 [RPS2], 112489063 [RPS2], 112490559 [RPS2], 112490607 [RPS2], 112491001 [RPS2], 125423628 [RPS2], 132803057 [RPS2]) by dissociation.
107412684 [RPS2] group indirectly activates the complex of 107416986 [HSP90B] group + 107414676 [SUGT1]/107430178 [SUGT1] + 107414260 [RAR1]/107418901 [RAR1].

[Genes]
107403952: CDPK-related kinase 7 isoform X1 [K13412; EC 2.7.11.1]
107410604: CDPK-related kinase 5 [K13412; EC 2.7.11.1]
107410708: calcium-dependent protein kinase 34 [K13412; EC 2.7.11.1]
107411193: CDPK-related protein kinase isoform X1 [K13412; EC 2.7.11.1]
107412614: calcium-dependent protein kinase 8 [K13412; EC 2.7.11.1]
107412864: calcium and calcium/calmodulin-dependent serine/threonine-protein kinase [K13412; EC 2.7.11.1]
107415003: CDPK-related kinase 4 [K13412; EC 2.7.11.1]
107415799: calcium-dependent protein kinase SK5 [K13412; EC 2.7.11.1]
107419468: calcium-dependent protein kinase 2 [K13412; EC 2.7.11.1]
107422810: calcium-dependent protein kinase 29 isoform X2 [K13412; EC 2.7.11.1]
107423691: CDPK-related kinase 3 [K13412; EC 2.7.11.1]
107424366: calcium-dependent protein kinase 28 isoform X1 [K13412; EC 2.7.11.1]
107427186: calcium-dependent protein kinase 26 [K13412; EC 2.7.11.1]
107430235: calcium-dependent protein kinase 1 [K13412; EC 2.7.11.1]
107430444: calcium-dependent protein kinase 1 [K13412; EC 2.7.11.1]
107430482: calcium-dependent protein kinase 11 [K13412; EC 2.7.11.1]
107430894: calcium-dependent protein kinase 13 isoform X1 [K13412; EC 2.7.11.1]
107432385: calcium-dependent protein kinase 32 [K13412; EC 2.7.11.1]
107433024: calcium-dependent protein kinase 2 [K13412; EC 2.7.11.1]
107433607: calcium-dependent protein kinase 20 [K13412; EC 2.7.11.1]
107433642: calcium-dependent protein kinase 26 [K13412; EC 2.7.11.1]
107435963: calcium-dependent protein kinase 24 [K13412; EC 2.7.11.1]
132799159: calcium-dependent protein kinase 10-like [K13412; EC 2.7.11.1]
107404860: respiratory burst oxidase homolog protein [K13447; EC 1.6.3.-, 1.11.1.-]
107407641: respiratory burst oxidase homolog protein E [K13447; EC 1.6.3.-, 1.11.1.-]
107411852: respiratory burst oxidase homolog protein [K13447; EC 1.6.3.-, 1.11.1.-]
107411938: respiratory burst oxidase homolog protein [K13447; EC 1.6.3.-, 1.11.1.-]
107419049: respiratory burst oxidase homolog protein [K13447; EC 1.6.3.-, 1.11.1.-]
107424617: respiratory burst oxidase homolog protein [K13447; EC 1.6.3.-, 1.11.1.-]
107415600: cyclic nucleotide-gated ion channel 17 isoform X1 [K27629]
107405533: putative cyclic nucleotide-gated ion channel 8 [K05391]
107408278: probable cyclic nucleotide-gated ion channel 16 [K05391]
107411379: protein CNGC15b [K05391]
107414103: cyclic nucleotide-gated ion channel 2-like isoform X1 [K05391]
107414549: cyclic nucleotide-gated ion channel 1 isoform X1 [K05391]
107414561: cyclic nucleotide-gated ion channel 1 [K05391]
107414564: cyclic nucleotide-gated ion channel 1-like [K05391]
107414573: cyclic nucleotide-gated ion channel 1 [K05391]
107414578: cyclic nucleotide-gated ion channel 1-like [K05391]
107414583: cyclic nucleotide-gated ion channel 1 isoform X1 [K05391]
107414597: cyclic nucleotide-gated ion channel 1 [K05391]
107414602: cyclic nucleotide-gated ion channel 1 [K05391]
107414607: cyclic nucleotide-gated ion channel 1 isoform X1 [K05391]
107415358: cyclic nucleotide-gated ion channel 18 [K05391]
107415943: cyclic nucleotide-gated ion channel 2 isoform X1 [K05391]
107419549: probable cyclic nucleotide-gated ion channel 20, chloroplastic isoform X1 [K05391]
107423657: cyclic nucleotide-gated ion channel 1 [K05391]
107426320: protein CNGC15b [K05391]
107426524: probable cyclic nucleotide-gated ion channel 5 [K05391]
107429923: probable cyclic nucleotide-gated ion channel 14 [K05391]
107430493: cyclic nucleotide-gated ion channel 4 [K05391]
107431258: cyclic nucleotide-gated ion channel 1 [K05391]
125422339: probable cyclic nucleotide-gated ion channel 20, chloroplastic isoform X1 [K05391]
107415541: probable calcium-binding protein CML45 [K02183]
107418972: calcium-binding protein CP1 [K02183]
107419490: calmodulin [K02183]
107423402: LOW QUALITY PROTEIN: calmodulin-7 [K02183]
107423403: calmodulin-7 [K02183]
107423405: calmodulin-7 [K02183]
107425895: calmodulin-3 [K02183]
107429008: probable calcium-binding protein CML45 [K02183]
132799064: calmodulin-7 [K02183]
107404544: putative calcium-binding protein CML19 [K13448]
107409684: probable calcium-binding protein CML48 isoform X2 [K13448]
107409714: probable calcium-binding protein CML41 [K13448]
107412193: calmodulin-like protein 11 [K13448]
107413144: calmodulin-like protein 8 isoform X1 [K13448]
107414852: probable calcium-binding protein CML18 [K13448]
107416249: calcium-binding protein CML24 [K13448]
107416401: polcalcin Bet V 4 [K13448]
107417331: probable calcium-binding protein CML21 [K13448]
107417689: calcium-binding protein CML38 [K13448]
107418418: polcalcin Bra n 2-like [K13448]
107418957: probable calcium-binding protein CML15 [K13448]
107420771: probable calcium-binding protein CML13 [K13448]
107421107: probable calcium-binding protein CML44 [K13448]
107422102: calmodulin-like protein 3 [K13448]
107424787: caltractin [K13448]
107424823: probable calcium-binding protein CML41 [K13448]
107424831: probable calcium-binding protein CML41 [K13448]
107427722: calmodulin-like protein 3 [K13448]
107429242: probable calcium-binding protein CML25 [K13448]
107429541: probable calcium-binding protein CML16 [K13448]
107431195: probable calcium-binding protein CML17 [K13448]
107431392: calcium-binding allergen Bet V 3 [K13448]
107431634: calcium-binding protein CBP [K13448]
107433800: probable calcium-binding protein CML36 [K13448]
107434111: probable calcium-binding protein CML27 [K13448]
125423431: probable calcium-binding protein CML22 isoform X1 [K13448]
125423840: calmodulin-like protein 30 [K13448]
125424254: putative calcium-binding protein CML23 [K13448]
107408397: NO-associated protein 1, chloroplastic/mitochondrial isoform X1 [K13427]
107430165: mitogen-activated protein kinase homolog MMK2 [K20600; EC 2.7.11.24]
107432958: mitogen-activated protein kinase homolog MMK2 [K20600; EC 2.7.11.24]
107427529: BRASSINOSTEROID INSENSITIVE 1-associated receptor kinase 1 isoform X2 [K13416; EC 2.7.10.1, 2.7.11.1]
107427530: BRASSINOSTEROID INSENSITIVE 1-associated receptor kinase 1-like [K13416; EC 2.7.10.1, 2.7.11.1]
107427533: BRASSINOSTEROID INSENSITIVE 1-associated receptor kinase 1 isoform X1 [K13416; EC 2.7.10.1, 2.7.11.1]
132799228: uncharacterized protein LOC132799228 [K13416; EC 2.7.10.1, 2.7.11.1]
107418301: elongation factor Tu, chloroplastic [K02358]
107423232: elongation factor Tu, mitochondrial isoform X1 [K02358]
107425993: elongation factor Tu, mitochondrial [K02358]
107435014: mitogen-activated protein kinase kinase kinase 1 [K13414; EC 2.7.11.25]
107432800: mitogen-activated protein kinase kinase 6 [K04368; EC 2.7.12.2]
107411280: mitogen-activated protein kinase 3 isoform X1 [K20536; EC 2.7.11.24]
107407108: mitogen-activated protein kinase homolog MMK1 [K14512; EC 2.7.11.24]
107431286: probable WRKY transcription factor 33 [K13424]
107432879: WRKY transcription factor 22 [K13425]
107432881: WRKY transcription factor 22 [K13425]
107407412: glycerol kinase [K00864; EC 2.7.1.30]
107427101: pathogenesis-related protein 1 [K13449]
107427102: basic form of pathogenesis-related protein 1 [K13449]
107427126: basic form of pathogenesis-related protein 1 [K13449]
107427439: LOW QUALITY PROTEIN: basic form of pathogenesis-related protein 1 [K13449]
112492872: basic form of pathogenesis-related protein 1-like [K13449]
125424133: pathogenesis-related protein 1 [K13449]
132799401: pathogenesis-related protein 1-like [K13449]
132799475: pathogenesis-related protein 1-like [K13449]
107411165: pathogenesis-related genes transcriptional activator PTI5-like [K13433]
107411595: pathogenesis-related genes transcriptional activator PTI6 [K13434]
107422118: PTI1-like tyrosine-protein kinase 1 isoform X1 [K13436; EC 2.7.11.1]
107426175: pto-interacting protein 1 [K13436; EC 2.7.11.1]
107433323: pto-interacting protein 1 isoform X1 [K13436; EC 2.7.11.1]
107414506: RPM1-interacting protein 4 [K13456]
107422274: RPM1-interacting protein 4 isoform X1 [K13456]
107426810: RPM1-interacting protein 4 [K13456]
107403607: disease resistance protein RPM1-like [K13457]
107403736: disease resistance protein RPM1-like [K13457]
107404932: disease resistance protein RPM1 [K13457]
107404934: disease resistance protein RPM1 [K13457]
107409838: disease resistance protein RPM1-like [K13457]
107416091: disease resistance protein RPM1-like [K13457]
107416591: disease resistance protein RPM1-like isoform X1 [K13457]
107416621: disease resistance protein RPM1-like [K13457]
107416818: disease resistance protein RPM1-like [K13457]
107416851: disease resistance protein RPM1-like [K13457]
107421678: disease resistance protein RPM1-like [K13457]
107421686: disease resistance protein RPM1-like [K13457]
107423471: disease resistance protein RPM1 [K13457]
107430186: disease resistance protein RPM1-like [K13457]
107430464: disease resistance protein RPM1-like isoform X1 [K13457]
107430574: disease resistance protein RPM1 isoform X2 [K13457]
107434534: disease resistance protein RPM1-like isoform X1 [K13457]
107434542: disease resistance protein RPM1 [K13457]
107434565: disease resistance protein RPM1-like [K13457]
107434569: disease resistance protein RPM1 [K13457]
107435805: disease resistance protein RPM1-like isoform X1 [K13457]
125418181: disease resistance protein RPM1 [K13457]
125419124: disease resistance protein RPM1 isoform X1 [K13457]
125420285: disease resistance protein RPM1-like [K13457]
125423544: disease resistance protein RPM1-like [K13457]
125423576: disease resistance protein RPM1-like [K13457]
132799437: disease resistance protein RPM1-like [K13457]
132799443: disease resistance protein RPM1-like [K13457]
132800348: disease resistance protein RPM1-like [K13457]
132804515: disease resistance protein RPM1-like [K13457]
107414260: cysteine and histidine-rich domain-containing protein RAR1 [K13458]
107418901: cysteine and histidine-rich domain-containing protein RAR1-like [K13458]
107414676: protein SGT1 homolog [K12795]
107430178: protein SGT1 homolog [K12795]
107416986: heat shock protein 90-6, mitochondrial [K09487]
107420419: endoplasmin homolog [K09487]
107429130: heat shock protein 90-5, chloroplastic [K09487]
107416736: heat shock cognate protein 80 [K04079]
107430166: heat shock protein 83 [K04079]
107430207: heat shock protein 83 [K04079]
107412684: disease resistance protein At4g27190 [K13459]
107424070: disease resistance protein RPS2 [K13459]
107425628: probable disease resistance protein At4g27220 [K13459]
107428451: probable disease resistance protein At4g27220 [K13459]
107429924: disease resistance protein At4g27190 [K13459]
107430202: probable disease resistance protein At4g27220 isoform X1 [K13459]
107431421: disease resistance protein At4g27190 [K13459]
107431475: disease resistance protein At4g27190 [K13459]
107432981: probable disease resistance protein At4g27220 [K13459]
107433397: probable disease resistance protein At4g27220 [K13459]
107433444: probable disease resistance protein At4g27220 [K13459]
107434778: probable disease resistance protein At4g27220 [K13459]
112489063: probable disease resistance protein At4g27220 [K13459]
112490559: disease resistance protein At4g27190 [K13459]
112490607: disease resistance protein At4g27190 [K13459]
112491001: probable disease resistance protein At4g27220 [K13459]
125423628: probable disease resistance protein At4g27220 isoform X1 [K13459]
132803057: probable disease resistance protein At4g27220 [K13459]
107417665: serine/threonine-protein kinase PBS1 [K13430; EC 2.7.11.1]
107428019: serine/threonine-protein kinase PBS1 [K13430; EC 2.7.11.1]
107413362: probable cysteine protease RD19D [K01373; EC 3.4.22.41]
107420476: cysteine proteinase 15A [K01373; EC 3.4.22.41]
107426701: cysteine protease RD19A [K01373; EC 3.4.22.41]
107403372: 3-ketoacyl-CoA synthase 4 [K15397; EC 2.3.1.199]
107411224: 3-ketoacyl-CoA synthase 12-like [K15397; EC 2.3.1.199]
107413152: 3-ketoacyl-CoA synthase 11 [K15397; EC 2.3.1.199]
107413576: 3-ketoacyl-CoA synthase 19 [K15397; EC 2.3.1.199]
107413579: 3-ketoacyl-CoA synthase 19 [K15397; EC 2.3.1.199]
107413586: 3-ketoacyl-CoA synthase 19 [K15397; EC 2.3.1.199]
107414370: 3-ketoacyl-CoA synthase 5 [K15397; EC 2.3.1.199]
107417649: 3-ketoacyl-CoA synthase 15 isoform X1 [K15397; EC 2.3.1.199]
107420173: 3-ketoacyl-CoA synthase 10 [K15397; EC 2.3.1.199]
107420263: 3-ketoacyl-CoA synthase 4 isoform X1 [K15397; EC 2.3.1.199]
107423860: 3-ketoacyl-CoA synthase 1 [K15397; EC 2.3.1.199]
107429439: 3-ketoacyl-CoA synthase 6 [K15397; EC 2.3.1.199]
107432383: 3-ketoacyl-CoA synthase 11 [K15397; EC 2.3.1.199]
107432925: 3-ketoacyl-CoA synthase 20 [K15397; EC 2.3.1.199]
107432975: 3-ketoacyl-CoA synthase 20 [K15397; EC 2.3.1.199]
107435253: 3-ketoacyl-CoA synthase 2 [K15397; EC 2.3.1.199]
112491970: 3-ketoacyl-CoA synthase 11 [K15397; EC 2.3.1.199]
132799226: 3-ketoacyl-CoA synthase 7 [K15397; EC 2.3.1.199]
107417003: WRKY transcription factor 1 [K18834]
107412508: WRKY transcription factor SUSIBA2 [K18835]
107417519: probable WRKY transcription factor 2 [K18835]
107405061: receptor-like protein EIX2 [K13466]
107405623: receptor-like protein EIX2 [K13466]
107405626: receptor-like protein EIX2 [K13466]
107412428: receptor-like protein EIX1 [K13466]
107413323: receptor-like protein EIX2 [K13466]
107414129: receptor-like protein EIX2 [K13466]
107414477: receptor-like protein EIX1 [K13466]
107414619: receptor-like protein EIX2 [K13466]
107414818: receptor-like protein EIX2 [K13466]
107417505: receptor-like protein EIX2 [K13466]
107417691: receptor-like protein EIX2 [K13466]
107417709: receptor-like protein EIX2 isoform X1 [K13466]
107417712: receptor-like protein EIX1 [K13466]
107421900: receptor-like protein EIX2 [K13466]
107423497: receptor-like protein EIX1 [K13466]
107423984: receptor-like protein EIX2 [K13466]
107425544: LOW QUALITY PROTEIN: receptor-like protein EIX1 [K13466]
107430399: receptor-like protein EIX1 [K13466]
107432860: receptor-like protein EIX2 [K13466]
107433512: receptor-like protein EIX1 [K13466]
107433971: receptor-like protein EIX2 [K13466]
107434061: receptor-like protein EIX2 [K13466]
107435786: receptor-like protein EIX2 [K13466]
112488766: receptor-like protein EIX1 [K13466]
112489095: receptor-like protein EIX2 [K13466]
112489737: receptor-like protein EIX2 [K13466]
112491094: receptor-like protein EIX1 [K13466]
125418386: receptor-like protein EIX2 isoform X1 [K13466]
125418387: receptor-like protein EIX2 [K13466]
125419550: receptor-like protein EIX2 [K13466]
125420246: receptor-like protein EIX2 [K13466]
125420247: receptor-like protein EIX1 [K13466]
125421400: receptor-like protein EIX2 [K13466]
125421544: receptor-like protein EIX1 [K13466]
125422052: receptor-like protein EIX1 [K13466]
125423350: receptor-like protein EIX2 [K13466]
125423456: receptor-like protein EIX1 [K13466]
125423462: receptor-like protein EIX2 [K13466]
132799171: receptor-like protein EIX1 [K13466]
132799198: receptor-like protein EIX2 [K13466]
132799362: receptor-like protein EIX2 [K13466]
132799449: receptor-like protein EIX2 [K13466]
132799491: receptor-like protein EIX2 isoform X1 [K13466]
132800643: receptor-like protein EIX2 [K13466]
132800686: receptor-like protein EIX2 [K13466]
132800688: receptor-like protein EIX2 [K13466]
132805098: receptor-like protein EIX2 [K13466]
132805434: receptor-like protein EIX1 isoform X1 [K13466]
107406309: LysM domain receptor-like kinase 3 [K13429]
107420127: LysM domain receptor-like kinase 3 [K13429]

[Compounds on the reference map, across all species]
Hydrogen peroxide; Calcium cation; Nitric oxide; Superoxide; Hydroxyl radical

[Related pathways]
Endocytosis
